Clusters of the STRING functional association network
Organism: Sus scrofa

Mixed, incl. Maturity onset diabetes of the young, and ATP sensitive Potassium channels: NKX6-1, HNF1A, CDC123, ABCC8, PCSK1, RAPGEF4, NEUROD1, HHEX, CDKAL1, NEUROD4, RFX6, SLC30A8, TSPAN8, MAFA, PDX1, ZFHX4, PCBD2, KCNJ11, HNF4A, HNF1B, PAX4
Mixed, incl. Neuronal helix-loop-helix transcription factor , and ATP sensitive Potassium channels: NKX6-1, ABCC8, PCSK1, RAPGEF4, NEUROD1, NEUROD4, RFX6, SLC30A8, MAFA, KCNJ11, PAX4
Mixed, incl. Sequestering of zinc ion, and Pancreatic D cell differentiation: PCSK1, NEUROD1, RFX6, SLC30A8, PAX4
Mixed, incl. Hepatocyte nuclear factor 1, and Exocrine pancreas development: HNF1A, PDX1, ZFHX4, PCBD2, HNF4A, HNF1B
Prefoldin complex: PFDN6, PFDN2, VBP1, PFDN1, PFDN5
Mixed, incl. Chromogranin A/B/C, and Peptidase S8, subtilisin, Ser-active site: MBTPS1, SCG5, PCSK2, PCSK7, PCSK1N, CHGB, SCG2, SCG3, GPR83, C12orf49, RESP18, CHGA
Chromogranin A/B/C, and Insulin processing: SCG5, PCSK2, CHGB, SCG2, SCG3, CHGA
Mixed, incl. Protein-tyrosine phosphatase receptor IA-2, and Pleckstrin homology domain-containing family B member 1/2: PTPRN, PLEKHB2, KLHL30, PTPRN2, NIF3L1, PRPF40A
Mixed, incl. Male mating behavior, and Neurogenic differentiation factor NeuroD: TTBK1, NHLH1, C12orf56, NEUROD6, LRRN1, INSM2, LRRN2
Mixed, incl. ATP-binding cassette sub-family C member 4, six-transmembrane helical domain 1, and Anosmin-1: CNKSR3, DMRTA1, CHD7, LOC102167784, EBF3, ANOS1, BSX, PAPPA2, LOC106505329, ANOS1-2, CLVS2, EBF1, EMX2, LOC100518860, PPP1R37, JKAMP, TVP23B, FEZF1, PDE1C
Mixed, incl. Anosmin-1, and DMRT5/1, DMB domain: DMRTA1, CHD7, ANOS1, BSX, ANOS1-2, FEZF1
ATP-binding cassette sub-family C member 4, six-transmembrane helical domain 1, and Pappalysin-1/2: LOC102167784, PAPPA2, LOC106505329, LOC100518860, TVP23B
Mostly uncharacterized, incl. Single-stranded DNA binding protein, SSDP, and Tubby, C-terminal: STYK1, CCN3, LOC100736865, LHX4, TLX2, SYT12, ENSSSCP00000024800, CRISPLD2, LOC100517149, SSBP2, TULP2, SSBP4, CUNH14orf180, LMO3, ALX3, LDB2, A0A5G2RB83_PIG, A0A5G2R928_PIG, KCTD4
Mixed, incl. Single-stranded DNA binding protein, SSDP, and Tubby, C-terminal: STYK1, CCN3, LOC100736865, SYT12, ENSSSCP00000024800, CRISPLD2, SSBP2, TULP2, SSBP4, LMO3, LDB2, KCTD4
Mixed, incl. Tubby, C-terminal, and LCCL: CRISPLD2, TULP2, LMO3, LDB2, KCTD4
Mixed, incl. Medial motor column neuron differentiation, and T-cell leukemia homeobox protein 1/2/3: LHX4, TLX2, LOC100517149, CUNH14orf180, ALX3, A0A5G2RB83_PIG, A0A5G2R928_PIG
Mixed, incl. Aryl hydrocarbon receptor signalling, and FK506 binding: PTGES3, PPP5C, AIP, AHR, AIPL1, NR3C2, HSP90AB1, FKBP5, NR3C1, CDC37, FKBP4
Aryl hydrocarbon receptor signalling: PTGES3, AIP, AHR, AIPL1, HSP90AB1
Mixed, incl. Striated Muscle Contraction, and Myosin II complex: MYL12A, ACTC1, MYL10, MYOZ1, ACTA2, MYL3, CSRP3, MYL1, NEB, MYL4, MYH10, MYH15, MYL5, ZNF236, I3LER3_PIG, ITGB1BP2, MYH14, TNNT2, TNNI1, VIM, MYOM2, MYL2, TPM4, MYLK, MYOZ3, TPM2, TCAP, NEBL, TNNC1, MYOT, SMPX, MYPN, TNNI2, MYH7B, MYH1, TNNC2, TNNT3, MYBPC1, MYH11, MYLK3, ACTG2, ACTA1, TTN, MYOZ2, DES, MYL6, MYH8, TPM1, TNNI3, MYBPC2, ACTN2, MYH3, TNNT1, MYH7, MYLPF, MYL9, ACTN3, MYBPC3, TPM3
Mixed, incl. Striated Muscle Contraction, and Myosin II complex: MYL12A, ACTC1, MYL10, MYOZ1, ACTA2, MYL3, CSRP3, MYL1, NEB, MYL4, MYH10, MYH15, MYL5, I3LER3_PIG, ITGB1BP2, MYH14, TNNT2, TNNI1, MYOM2, MYL2, TPM4, MYLK, MYOZ3, TPM2, TCAP, NEBL, TNNC1, MYOT, SMPX, MYPN, TNNI2, MYH7B, MYH1, TNNC2, TNNT3, MYBPC1, MYH11, MYLK3, ACTG2, ACTA1, TTN, MYOZ2, MYL6, MYH8, TPM1, TNNI3, ACTN2, MYH3, TNNT1, MYH7, MYLPF, MYL9, ACTN3, TPM3
Striated Muscle Contraction, and Myosin II complex: MYL12A, ACTC1, MYL10, MYOZ1, ACTA2, MYL3, MYL1, NEB, MYL4, MYH10, MYL5, I3LER3_PIG, MYH14, TNNT2, TNNI1, MYL2, TPM4, MYLK, TPM2, TNNC1, TNNI2, MYH7B, MYH1, TNNC2, TNNT3, MYBPC1, MYH11, MYLK3, ACTG2, ACTA1, TTN, MYL6, MYH8, TPM1, TNNI3, ACTN2, MYH3, TNNT1, MYH7, MYLPF, MYL9, ACTN3, TPM3
Striated Muscle Contraction, and Thick filament: ACTC1, MYOZ1, MYL3, MYL1, NEB, MYL4, TNNT2, TNNI1, MYL2, TPM4, TPM2, TNNC1, TNNI2, MYH1, TNNC2, TNNT3, MYBPC1, TTN, MYL6, MYH8, TNNI3, ACTN2, MYH3, TNNT1, MYH7, MYLPF, ACTN3
Striated Muscle Contraction: ACTC1, MYOZ1, MYL3, MYL1, MYL4, TNNT2, TNNI1, MYL2, TPM4, TPM2, TNNC1, TNNI2, TNNC2, TNNT3, MYBPC1, TNNI3, ACTN2, TNNT1, MYH7, MYLPF, ACTN3
Troponin, and Spectrin repeat: MYOZ1, MYL1, TNNI1, TNNI2, TNNC2, TNNT3, ACTN2, TNNT1, MYLPF, ACTN3
Troponin complex, and Structural constituent of muscle: MYL1, TNNI2, TNNC2, TNNT3, MYLPF
Striated Muscle Contraction: ACTC1, MYL3, MYL4, TNNT2, MYL2, TPM4, TPM2, TNNC1, TNNI3, MYH7
Cardiac Troponin complex, and Tropomyosin: TNNT2, TPM4, TPM2, TNNC1, TNNI3
Actin-myosin filament sliding, and Muscle cell fate specification: ACTC1, MYL3, MYL4, MYL2, MYH7
Mixed, incl. Myosin II complex, and Mesenchyme migration: MYL12A, MYL10, ACTA2, MYH10, MYL5, I3LER3_PIG, MYH14, MYLK, MYH7B, MYH11, MYLK3, ACTG2, MYL9, TPM3
Mesenchyme migration, and Myosin tail: ACTA2, MYH10, MYL5, MYH14, MYH11, ACTG2, MYL9
Mixed, incl. Detection of muscle stretch, and CHORD domain: CSRP3, ITGB1BP2, TCAP, MYOT, SMPX, MYOZ2
MyBP-C, tri-helix bundle domain, and Intermediate filament head, DNA-binding domain: ZNF236, VIM, DES, MYBPC2, MYBPC3
Creatine kinase activity, and Cardiac chamber ballooning: CKMT1A, GAMT, CKMT2, ADPRH, TRIM72, CKM
Mixed, incl. Regulation of the force of skeletal muscle contraction, and Tropomodulin: KLHL40, LMOD2, CHRNE, KBTBD13, CCDC78
Mixed, incl. Regulation of release of sequestered calcium ion into cytosol by sarcoplasmic reticulum, and Caveolin: JPH1, CASQ1, CASQ2, JPH2, FKBP1B, CALML5, CAV2, CAVIN2, CAV1, CAV3, HSDL1, CAMK1G, CAVIN1, JPH4, NOS3, A0A287B5X4_PIG, CAMK2B, RYR3, CALM3, TRDN, CAVIN3, CALML4, RYR2
Regulation of release of sequestered calcium ion into cytosol by sarcoplasmic reticulum, and Calcium- and calmodulin-dependent protein kinase complex: JPH1, CASQ1, CASQ2, FKBP1B, CALML5, CAMK1G, NOS3, CAMK2B, RYR3, CALM3, TRDN, CALML4, RYR2
RyR domain, and Positive regulation of ryanodine-sensitive calcium-release channel activity: CASQ1, RYR3, CALM3, TRDN, CALML4, RYR2
Caveolin, and Cavin family: CAV2, CAV1, CAV3, CAVIN1, CAVIN3
Endoplasmic reticulum lumen, and Endoplasmic reticulum quality control compartment: KDELR3, HSP90B1, CRELD2, PDIA3, TXNDC11, PDIA6, UGGT2, ERO1B, DNAJB11, CALR, CALR3, PDIA4, LOC100624136, DNAJC3, PPIB, EDEM1, HYOU1, DNAJC10, PDIA2, TXNDC5, CANX, ERO1A, EDEM3, HSPA5, HERPUD1, PRDX4, EDEM2, ERP44, P4HB, MANF, UGGT1, SDF2L1
Mixed, incl. Myosin light chain kinase activity, and Positive regulation of fibroblast apoptotic process: BECN2, STK17A, KALRN, DAPK1, DAPK2, A0A286ZV66_PIG, SPEG, HMGB1, MYLK2, A0A5G2QM05_PIG, STK17B, DAPK3
